Dimethylallyl diphosphate biosynthesis in Dipodomys ordii

Class: Isoprenoid biosynthesis. Proteins placed by automatic annotation (unreviewed entries).

Sub-pathway: dimethylallyl diphosphate from isopentenyl diphosphate
Step 1 of 1: isopentenyl-diphosphate Delta-isomerase (EC 5.3.3.2). Genes: Idi1 (A0A1S3EJZ5), Idi2 (A0A1S3EMH4), LOC105999813 (A0A1S3GNW4)
  isopentenyl diphosphate = dimethylallyl diphosphate [RHEA:23284]
